MapMan bin: Coenzyme metabolism > tetrahydrofolate metabolism > dihydrofolate synthetase
Species: Fragaria vesca
Database: MapMan bin assignment (PLAZA 5.0)
Identifier: 7.5.4
Parent bin: Coenzyme metabolism > tetrahydrofolate metabolism

Genes assigned to this bin (1):
- FvH4_7g31010
